Pathway: Integrated stress response (ISR) signaling pathway - Sphingopyxis sp. J-6
KEGG pathway spjj04156
Organism: Sphingopyxis sp. J-6 (Prokaryotes > Bacteria > Alphaproteobacteria > Sphingopyxis)
Genes are placed on KEGG's reference pathway by orthology. The organism may not use every step.
Class: Cellular Processes > Cell growth and death

Genes
V6U71_00360: tRNA-Met [K14230]
V6U71_04850: tRNA-Met [K14230]
V6U71_10210: tRNA-Ile [K14230]
dnaK (V6U71_17135): (GenBank) molecular chaperone DnaK [K04043]
groL (V6U71_12520): (GenBank) chaperonin GroEL [K04077; EC 5.6.1.7]
groL (V6U71_13365): (GenBank) chaperonin GroEL [K04077; EC 5.6.1.7]
